COL13A1
Organism: Callithrix jacchus

Ligands in cell-cell communication lists:
- FN1: listed by ConnectomeDB2025; inferred from the human pair; PMID 11956183
- HSPG2: listed by ConnectomeDB2025; inferred from the human pair; PMID 11956183
- NID2: listed by ConnectomeDB2025; inferred from the human pair; PMID 11956183